Arginine and proline metabolism in Caloramator quimbayensis USBA 833
Subsystem of EMBL GEMs Caloramator quimbayensis USBA 833, a genome-scale metabolic model of Caloramator quimbayensis USBA 833. It holds 25 reactions and 19 genes.
The model file names no subsystems; reactions are grouped by the subsystem or pathway that their identifiers have in BiGG, VMH, KEGG or MetaCyc, so a group may be only a fragment of its pathway.

- S-Adenosyl-L-methionine + H+ -> S-Adenosylmethioninamine + CO2 in the cytosol. Adenosylmethionine decarboxylase (EC 4.1.1.50), encoded by WP_078695877.1.
- S-Adenosylmethioninamine + Putrescine -> 5-Methylthioadenosine + H+ + Spermidine in the cytosol. Spermidine synthase (EC 2.5.1.16), encoded by WP_078695568.1.
- 5-Methylthioadenosine + Phosphate -> Adenine + 5-Methylthio-5-deoxy-D-ribose 1-phosphate in the cytosol. 5  methylthioadenosine phosphorylase (EC 2.4.2.28), encoded by WP_078695339.1.
- 5-Methylthio-5-deoxy-D-ribose 1-phosphate <-> 5-Methylthio-5-deoxy-D-ribulose 1-phosphate in the cytosol. 5-methylthioribose-1-phosphate isomerase (EC 5.3.1.23), encoded by WP_078695338.1.
- 5-Methylthio-5-deoxy-D-ribulose 1-phosphate -> H2O + 2,3-diketo-5-methylthio-1-phosphopentane in the cytosol. 5-Methylthio-5-deoxy-D-ribulose 1-phosphate dehydratase (EC 4.2.1.109), no gene assigned.
- H2O + O2 + 2,3-diketo-5-methylthio-1-phosphopentane -> Formate + 2 H+ + Phosphate + 2-keto-4-methylthiobutyrate in the cytosol. 2,3-diketo-5-methylthio-1-phosphopentane degradation reaction, no gene assigned.
- L-Glutamate + 2-keto-4-methylthiobutyrate -> 2-Oxoglutarate + L-Methionine in the cytosol. 2-keto-4-methylthiobutyrate transamination (EC 2.6.1.5, 2.6.1.57), no gene assigned.
- N2-Acetyl-L-ornithine + 2-Oxoglutarate <-> N-Acetyl-L-glutamate 5-semialdehyde + L-Glutamate in the cytosol. Acetylornithine transaminase (EC 2.6.1.11), encoded by WP_078696403.1.
- N-Acetyl-L-glutamate 5-semialdehyde + Nicotinamide adenine dinucleotide phosphate + Phosphate <-> N-Acetyl-L-glutamyl 5-phosphate + H+ + Nicotinamide adenine dinucleotide phosphate - reduced in the cytosol. N-acetyl-g-glutamyl-phosphate reductase (EC 1.2.1.38), encoded by WP_078696406.1.
- N-Acetyl-L-glutamate 5-semialdehyde + H2O -> Acetate + L-Glutamate 5-semialdehyde in the cytosol. N-acetylornithine deacetylase, no gene assigned.
- L-Glutamate 5-semialdehyde -> 1-Pyrroline-5-carboxylate + H+ + H2O in the cytosol. L-glutamate 5-semialdehyde dehydratase (spontaneous), spontaneous (no gene).
- 1-Pyrroline-5-carboxylate + 2 H+ + Nicotinamide adenine dinucleotide phosphate - reduced -> Nicotinamide adenine dinucleotide phosphate + L-Proline in the cytosol. Pyrroline-5-carboxylate reductase (EC 1.5.1.2), encoded by WP_078696264.1.
- 1-Pyrroline-5-carboxylate + 2 H+ + Nicotinamide adenine dinucleotide - reduced -> Nicotinamide adenine dinucleotide + L-Proline in the cytosol. Pyrroline-5-carboxylate reductase(nadh) (EC 1.5.99.8), encoded by WP_078696264.1.
- Acetyl-CoA + L-Glutamate -> N-Acetyl-L-glutamate + Coenzyme A + H+ in the cytosol. N-acetylglutamate synthase (EC 2.3.1.1), encoded by WP_078696407.1.
- N-Acetyl-L-glutamate + ATP -> N-Acetyl-L-glutamyl 5-phosphate + ADP in the cytosol. Acetylglutamate kinase (EC 2.7.2.8), encoded by WP_078696404.1.
- 2-Oxoglutarate + Ornithine -> L-Glutamate + L-Glutamate 5-semialdehyde in the cytosol. Ornithine transaminase (EC 2.6.1.13), encoded by WP_078696403.1 or WP_078697289.1.
- 2-Oxoglutarate + Putrescine -> 4-Aminobutanal + L-Glutamate in the cytosol. Putrescine Transaminase (EC 2.6.1.82), encoded by WP_078697289.1.
- 2 ATP + L-Glutamine + H2O + Bicarbonate -> 2 ADP + Carbamoyl phosphate + L-Glutamate + 2 H+ + Phosphate in the cytosol. Carbamoyl-phosphate synthase (glutamine-hydrolysing) (EC 6.3.5.5), encoded by WP_078695419.1 and WP_078695420.1.
- Carbamoyl phosphate + Ornithine <-> L-Citrulline + H+ + Phosphate in the cytosol. Ornithine carbamoyltransferase (EC 2.1.3.3), encoded by WP_078695606.1 or WP_078697484.1.
- L-Aspartate + ATP + L-Citrulline -> AMP + N(omega)-(L-Arginino)succinate + H+ + Diphosphate in the cytosol. Argininosuccinate synthase (EC 6.3.4.5), encoded by WP_078697237.1.
- N(omega)-(L-Arginino)succinate <-> L-Arginine + Fumarate in the cytosol. Argininosuccinate lyase (EC 4.3.2.1), encoded by WP_078697238.1.
- L-Arginine + H+ -> Agmatine + CO2 in the cytosol. Arginine decarboxylase (EC 4.1.1.19), encoded by WP_078695298.1 or WP_078696455.1.
- Agmatine + H2O -> Putrescine + Urea in the cytosol. Agmatinase (EC 3.5.3.11), no gene assigned.
- Ornithine -> Ammonium + L-Proline in the cytosol. Ornithine cyclodeaminase (EC 4.3.1.12), encoded by WP_078695704.1.
- H+ + Ornithine -> CO2 + Putrescine in the cytosol. Ornithine Decarboxylase (EC 4.1.1.17), encoded by WP_078695298.1 or WP_078696455.1.